Pathway: Glycerolipid metabolism - Bifidobacterium animalis subsp. lactis Bl-04
KEGG pathway blc00561
Organism: Bifidobacterium animalis subsp. lactis Bl-04 (Prokaryotes > Bacteria > Actinomycetota > Bifidobacterium)
Derived from the reference map by orthology, which does not show that the pathway is active here.
Class: Metabolism > Lipid metabolism

Reactions:
1-Acyl-sn-glycerol 3-phosphate => Phosphatidate. Phosphatidate + CoA <=> 1-Acyl-sn-glycerol 3-phosphate + Acyl-CoA (R02241, EC 2.3.1.51). Catalysed by 1-acyl-sn-glycerol-3-phosphate acyltransferase: Balac_1107.
sn-Glycerol 3-phosphate => Glycerol. sn-Glycerol 3-phosphate + H2O <=> Glycerol + Orthophosphate (R00841, EC 3.1.3.21). Catalysed by glycerol-1-phosphatase: Balac_0731.
1,2-Diacyl-sn-glycerol => 3-D-Glucosyl-1,2-diacylglycerol. UDP-glucose + 1,2-Diacyl-sn-glycerol <=> UDP + 3-D-Glucosyl-1,2-diacylglycerol (R02689, EC 2.4.1.336). Catalysed by 1,2-diacylglycerol 3-beta-glucosyltransferase: Balac_0493.
Digalactosyl-diacylglycerol => 1,2-Diacyl-3-beta-D-galactosyl-sn-glycerol. Digalactosyl-diacylglycerol + H2O <=> 1,2-Diacyl-3-beta-D-galactosyl-sn-glycerol + D-Galactose (R04470, EC 3.2.1.22). Catalysed by alpha-galactosidase: Balac_1601, Balac_1537.
